Phosphatidylethanolamine biosynthesis in Lachnellula cervina

Class: Phospholipid metabolism. Proteins placed by automatic annotation (unreviewed entries).

Sub-pathway: phosphatidylethanolamine from CDP-diacylglycerol
Step 1 of 2: CDP-diacylglycerol--serine O-phosphatidyltransferase (EC 2.7.8.8). Genes: pps1 (LCER1_G000097, A0A7D8UWK7)
  a CDP-1,2-diacyl-sn-glycerol + L-serine = a 1,2-diacyl-sn-glycero-3-phospho-L-serine + CMP + H(+) [RHEA:16913]
Step 2 of 2: phosphatidylserine decarboxylase (EC 4.1.1.65). Genes: psd3_0 (LCER1_G009095, A0A7D8Z202)
  a 1,2-diacyl-sn-glycero-3-phospho-L-serine + H(+) = a 1,2-diacyl-sn-glycero-3-phosphoethanolamine + CO2 [RHEA:20828]

Not placed at a step:
Other members. Genes: PCYT2 (LCER1_G006525, A0A7D8UKM9)
